One subsystem of EMBL GEMs Lactobacillus ozensis DSM 23829 JCM 17196, a genome-scale metabolic model of Lactobacillus ozensis DSM 23829 JCM 17196: 10 reactions and 5 genes.
The model file names no subsystems; reactions are grouped by the subsystem or pathway that their identifiers have in BiGG, VMH, KEGG or MetaCyc, so a group may be only a fragment of its pathway.

reaction | equation | compartment | EC | gene rule | PMID
Iron (II) transport via ABC system (periplasm) | ATP [cytosol] + H2O [cytosol] + Fe2+ [periplasm] → ADP [cytosol] + Fe2+ [cytosol] + H+ [cytosol] + Phosphate [cytosol] | several | - | WP_056966297.1 or WP_056967018.1 | -
Potassium transport in via proton symport (periplasm) | H+ [periplasm] + Potassium [periplasm] → H+ [cytosol] + Potassium [cytosol] | several | - | WP_056966658.1 | -
Magnesium (Mg+2) ABC transporter (ubtake, periplasm) | ATP [cytosol] + H2O [cytosol] + Magnesium [periplasm] → ADP [cytosol] + H+ [cytosol] + Magnesium [cytosol] + Phosphate [cytosol] | several | 3.6.3.2 | WP_056965592.1 | -
Manganese (Mn+2) transport out via proton antiport (periplasm) | Mn2+ [cytosol] + H+ [periplasm] → H+ [cytosol] + Mn2+ [periplasm] | several | - | WP_056966126.1 | -
Ammonia reversible transport (periplasm) | Ammonium [periplasm] ⇌ Ammonium [cytosol] | several | - | none (spontaneous) | -
Zinc (Zn+2) transport out via proton antiport (periplasm) | Zinc [cytosol] + H+ [periplasm] → H+ [cytosol] + Zinc [periplasm] | several | - | WP_056966126.1 | -
Cobalt (Co+2) transport out via proton antiport (periplasm) | Co2+ [cytosol] + H+ [periplasm] → H+ [cytosol] + Co2+ [periplasm] | several | - | WP_056966126.1 | -
Cobalt transport in via permease (no H+) | Co2+ [periplasm] → Co2+ [cytosol] | several | - | - | -
Nickle (Ni+2) transport out via proton antiport (periplasm) | Nickel [cytosol] + H+ [periplasm] → H+ [cytosol] + Nickel [periplasm] | several | - | WP_056966126.1 | -
Nickel (+2) transport in via permease (no H+) | Nickel [periplasm] → Nickel [cytosol] | several | - | - | -

Genes: WP_056966126.1, WP_056966297.1, WP_056967018.1, WP_056966658.1, WP_056965592.1

Subsystem: Inorganic Ion Transport and Metabolism